Organism: Desulfitobacterium hafniense DCB-2. Proteins placed by automatic annotation (unreviewed entries).

Sub-pathway: AMP from IMP
Step 2 of 2: adenylosuccinate lyase (EC 4.3.2.2). Genes: Dhaf_4928 (B8G0I6)
  N(6)-(1,2-dicarboxyethyl)-AMP = fumarate + AMP [RHEA:16853]
  (2S)-2-[5-amino-1-(5-phospho-beta-D-ribosyl)imidazole-4-carboxamido]succinate = 5-amino-1-(5-phospho-beta-D-ribosyl)imidazole-4-carboxamide + fumarate [RHEA:23920]
Step 2 of 2: adenylosuccinate lyase (EC 4.3.2.2). Genes: Dhaf_1473 (B8FP00)
  (2S)-2-[5-amino-1-(5-phospho-beta-D-ribosyl)imidazole-4-carboxamido]succinate = 5-amino-1-(5-phospho-beta-D-ribosyl)imidazole-4-carboxamide + fumarate [RHEA:23920]
  N(6)-(1,2-dicarboxyethyl)-AMP = fumarate + AMP [RHEA:16853]

Pathway: AMP biosynthesis via de novo pathway (purine metabolism) in Desulfitobacterium hafniense DCB-2.
